Pathway: Nucleocytoplasmic transport - Montipora foliosa
KEGG pathway mfoo03013
Organism: Montipora foliosa (Eukaryotes > Animals > other Eumetazoa > Cnidarians)
The steps and any description are KEGG's general ones. This genome's genes are matched to them by orthology.
Only part of this genome's gene assignments is listed here.
Class: Genetic Information Processing > Translation

The exchange of molecules between the nucleus and cytoplasm is mediated through nuclear pore complexes (NPCs) embedded in the nuclear envelope. The NPC is composed of highly conserved, distinct structural modules: the inner pore ring, the cytoplasmic and nuclear rings as well as the cytoplasmic filaments and the nuclear basket. Nuclear transport receptors (e.g. importins and exportins) mediate translocation of cargos through the NPC. Cargo proteins harbouring a nuclear export signal (NES) bind to exportins and Ran-GTP to form an export complex in the nucleoplasm. Nuclear export of bulk mRNA is provided by the non-karyopherin transport proteins TAP-p15 in a Ran-GTP-independent manner. Several EJC factors are known to function in mRNA export.

Genes
* 138004027: elongation factor 1-alpha [K03231]
* 138003670: 60S ribosomal export protein NMD3 [K07562]
* 137975390: GTP-binding nuclear protein Ran [K07936]
* 137974773: nucleoprotein TPR [K09291]
* 137967976: small ubiquitin-related modifier [K12160]
* 137993731: spliceosome RNA helicase Ddx39b [K12812; EC 5.6.2.7]
* 137992083: RNA-binding protein 8A-like [K12876]
* 138006152: protein mago nashi homolog [K12877]
* 137976064: THO complex subunit 1-like [K12878]
* 138000221: THO complex subunit 2-like [K12879]
* 137993373: THO complex subunit 3-like [K12880]
* 137970502: aly\/REF export factor 2-like [K12881]
* 137992680: nuclear cap-binding protein subunit 1-like [K12882]
* 137983338: nuclear cap-binding protein subunit 2-like [K12883]
* 137978393: eukaryotic initiation factor 4A-III [K13025; EC 5.6.2.7]
* 137988557: pinin-like [K13114]
* 137992012: snurportin-1-like isoform X1 [K13151]
* 137975972: THO complex subunit 5 homolog isoform X1 [K13174]
* 137969925: THO complex subunit 6 homolog [K13175]
* 138011491: THO complex subunit 7 homolog [K13176]
* 138011531: protein transport protein SEC13 [K14004]
* 138000846: nuclear RNA export factor [K14284]
* 137999666: NTF2-related export protein 1/2 [K14285]
* 138011560: exportin-T [K14288]
* 137979750: exportin-5 [K14289]
* 137980087: exportin-1 [K14290]
* 137984730: importin subunit beta-1 [K14293]
* 137992498: partner of Y14 and mago [K14294]
* 137969461: nuclear pore complex protein Nup50 [K14295]
* 138001097: nuclear pore complex protein Nup98-Nup96 [K14297]
* 137974844: mRNA export factor [K14298]
* 137996420: nucleoporin SEH1 [K14299]
* 137978943: nuclear pore complex protein Nup133 [K14300]
* 138007053: nuclear pore complex protein Nup107 [K14301]
* 138007401: nuclear pore complex protein Nup37 [K14302]
* 137984870: nuclear pore complex protein Nup160 [K14303]
* 137970262: nuclear pore complex protein Nup85 [K14304]
* 137997103: nuclear pore complex protein Nup43 [K14305]
* 138005561: nuclear pore complex protein Nup62 [K14306]
* 137999781: nucleoporin p58/p45 [K14307]
* 138000831: nuclear pore complex protein Nup54 [K14308]
* 137993482: nuclear pore complex protein Nup93 [K14309]
* 138007886: nuclear pore complex protein Nup205 [K14310]
* 137997638: nuclear pore complex protein Nup188 [K14311]
* 137973675: nuclear pore complex protein Nup155 [K14312]
* 138002968: nuclear pore complex protein Nup53 [K14313]
* 138002165: nuclear pore complex protein Nup210 [K14314]
* 137973030: nucleoporin NDC1 [K14315]
* 137975838: nuclear pore complex protein Nup88 [K14318]
* 137999696: Ran GTPase-activating protein 1 [K14319]
* 137968952: aladin [K14320]
* 138003692: nucleoporin-like protein 2 [K14321]
* 137994509: histone deacetylase complex subunit SAP18 [K14324]
* 137971120: RNA-binding protein with serine-rich domain 1 [K14325]
* 137992195: regulator of nonsense transcripts 1 [K14326; EC 5.6.2.5, 5.6.2.3]
* 138009444: regulator of nonsense transcripts 2 [K14327]
* 137983048: regulator of nonsense transcripts 3 [K14328]
* 137997041: importin subunit alpha-7-like [K15042]
* 137998485: importin subunit alpha-1/8 [K15043]
* 138007420: transportin-3 [K15436]
* 137976163: exportin-2-like [K18423]
* 138012756: exportin-2-like [K18423]
* 138007299: exportin-7 [K18460]
* 137978667: nucleoporin GLE1 [K18723]
* 137974435: transportin-1 [K18752]
* 137996230: importin-4 [K20221]
* 137982267: importin-5 [K20222]
* 137969644: importin-7 [K20223]
* 138000531: importin-9 [K20224]
* 138000312: transmembrane protein 33 [K20724]
* 137982100: importin subunit alpha-4/3 [K23583]
* 137997396: protein ELYS [K25129]
* 137992768: importin-11 [K25201]
* 137996975: exportin-4 [K25203]
* 137972056: exportin-6 [K25204]
